Proteasomal Pup-dependent pathway in Streptomyces olivochromogenes

Class: Protein degradation. Proteins placed by automatic annotation (unreviewed entries).

Other members. Genes: pup (SO3561_04307, A0A250VF07), pafA (SO3561_04312, A0A250VF12), prcB (SO3561_04308, A0A250VFA8), prcA (SO3561_04309, A0A250VFN8)
